DTTP biosynthesis in Butyricicoccus pullicaecorum 1.2

Class: Pyrimidine metabolism. Proteins placed by automatic annotation (unreviewed entries).

Member: thymidylate synthase (FAD) (EC 2.1.1.148). Genes: thyX (HMPREF1526_00408, R8W4B4)
  dUMP + (6R)-5,10-methylene-5,6,7,8-tetrahydrofolate + NADPH + H(+) = dTMP + (6S)-5,6,7,8-tetrahydrofolate + NADP(+) [RHEA:29043]
